Redox homeostasis > thiol-based redox regulation > peroxiredoxin activities > type-2 peroxiredoxin (PrxII)
Zostera marina, MapMan bin assignment (PLAZA 5.0)

Identifier: 10.4.2.4
Parent bin: Redox homeostasis > thiol-based redox regulation > peroxiredoxin activities

Genes assigned to this bin (3):
- Zosma01g04230
- Zosma04g16280
- Zosma05g13510
